# Nucleotide metabolism > purines > extracellular ATP > nucleoside hydrolase (NSH3)

Organism: Davidia involucrata
Source: MapMan bin assignment (PLAZA 5.0)

Genes assigned to this bin (3):
- Dinv38342
- Dinv40235
- Dinv44449

Identifier: 6.1.6.4
Parent bin: Nucleotide metabolism > purines > extracellular ATP
